# SNARE interactions in vesicular transport - Photinus pyralis (common eastern firefly)
KEGG pathway ppyr04130
Organism: Photinus pyralis (common eastern firefly) (Eukaryotes > Animals > Insects > Coleoptera)
Derived from the reference map by orthology, which does not show that the pathway is active here.
Class: Genetic Information Processing > Folding, sorting and degradation

## Interactions and regulation (reference wiring, genes placed by orthology)
- Key: -> activation, -| inhibition, => induced expression, =| repressed expression, --- binding, -+- dissociation, ..> indirect effect, -/- lost interaction, ... state change.
- 116162043 [VAMP2]/116162563 [VAMP2] -> Syx1A/116175880 [STX1A]
- Ykt6 -> the complex of Vti1a + 116174311 [STX8]
- Sec22 -> the complex of Use1 + 116166692 [STX18]

## Genes
- Syx1A (116175748): syntaxin-1A isoform X1 [K04560]
- 116175880: syntaxin-1A-like [K04560]
- 116158828: syntaxin-16 [K08489]
- 116169329: syntaxin-5 [K08490]
- 116174528: syntaxin-17 [K08491]
- 116166692: syntaxin-18 [K08492]
- Vti1a (116179618): vesicle transport through interaction with t-SNAREs homolog 1A [K08493]
- Gos28 (116161651): Golgi SNAP receptor complex member 1 [K08495]
- Membrin (116179857): probable Golgi SNAP receptor complex member 2 [K08496]
- 116173209: syntaxin-6 [K08498]
- 116174311: syntaxin-8 [K08501]
- Use1 (116173402): vesicle transport protein USE1 isoform X1 [K08507]
- Snap29 (116161924): synaptosomal-associated protein 29 [K08509]
- Vamp7 (116170005): vesicle-associated membrane protein 7 isoform X1 [K08515]
- Ykt6 (116180342): synaptobrevin homolog YKT6 [K08516]
- Sec22 (116163379): vesicle-trafficking protein SEC22b-B [K08517]
- 116162043: synaptobrevin-1 isoform X1 [K13504]
- 116162563: synaptobrevin-1-like [K13504]
